Lipopolysaccharide biosynthesis in Umboniibacter marinipuniceus

Class: Bacterial outer membrane biogenesis. Proteins placed by automatic annotation (unreviewed entries).

Member: 3-deoxy-8-phosphooctulonate synthase (EC 2.5.1.55). Genes: kdsA (DFR27_2022, A0A3M0A0N8)
  D-arabinose 5-phosphate + phosphoenolpyruvate + H2O = 3-deoxy-alpha-D-manno-2-octulosonate-8-phosphate + phosphate [RHEA:14053]
